71388.4 (emmamglass/ProbioticsAndWomensHealth): genome-scale metabolic model of Vibrio halioticoli
File 71388.4.sbml in the GitHub repository emmamglass/ProbioticsAndWomensHealth.

The model has 1319 reactions, 1371 metabolites and 1099 genes. Metabolites by compartment: cytosol 1321, extracellular 50.
The model file names no subsystems; reactions are grouped by the subsystem or pathway that their identifiers have in BiGG, VMH, KEGG or MetaCyc, so a group may be only a fragment of its pathway.

Subsystems (reactions, genes):
- Reactions with no subsystem: 90, 129
- Purine metabolism: 82, 103
- Pyrimidine metabolism: 65, 54
- Exchange and demand reactions: 51, 0
- Transport: 42, 0
- Porphyrin and chlorophyll metabolism: 39, 49
- Arginine and proline metabolism: 38, 40
- Fatty acid biosynthesis: 33, 37
- Glycine, serine and threonine metabolism: 32, 39
- Ubiquinone and other terpenoid-quinone biosynthesis: 32, 40
- Glycolysis / Gluconeogenesis: 30, 47
- Cysteine and methionine metabolism: 28, 32
- Amino sugar and nucleotide sugar metabolism: 24, 28
- Alanine, aspartate and glutamate metabolism: 22, 27
- Lipopolysaccharide biosynthesis: 21, 23
- Pentose phosphate pathway: 21, 30
- Metabolism of xenobiotics by cytochrome P450: 20, 11
- Phenylalanine, tyrosine and tryptophan biosynthesis: 19, 28
- Valine, leucine and isoleucine degradation: 18, 13
- Valine, leucine and isoleucine biosynthesis: 18, 17
- Fatty acid elongation: 18, 6
- Nicotinate and nicotinamide metabolism: 17, 27
- Folate biosynthesis: 17, 18
- Pyruvate metabolism: 16, 25
- Tryptophan metabolism: 16, 12
- Vitamin B6 metabolism: 15, 12
- Phenylalanine metabolism: 15, 24
- Pantothenate and CoA biosynthesis: 15, 18
- One carbon pool by folate: 15, 20
- Glyoxylate and dicarboxylate metabolism: 14, 24
- Glycerophospholipid metabolism: 14, 18
- Histidine metabolism: 13, 16
- Methane metabolism: 13, 14
- Starch and sucrose metabolism: 12, 17
- Citrate cycle (TCA cycle): 12, 22
- Propanoate metabolism: 12, 14
- Galactose metabolism: 11, 9
- Terpenoid backbone biosynthesis: 11, 11
- Drug metabolism - other enzymes: 11, 11
- Lysine biosynthesis: 11, 15
- Fatty Acid Degradation: 11, 14
- Tyrosine metabolism: 11, 11
- Riboflavin metabolism: 10, 13
- Fructose and mannose metabolism: 10, 16
- Pentose and glucuronate interconversions: 10, 11
- Chlorocyclohexane and chlorobenzene degradation: 10, 5
- Benzoate degradation: 9, 11
- Thiamine metabolism: 9, 14
- Glycerolipid metabolism: 9, 11
- Steroid hormone biosynthesis: 9, 3
- Selenocompound metabolism: 8, 23
- Aminobenzoate degradation: 8, 12
- Nitrogen metabolism: 8, 21
- Sulfur metabolism: 8, 18
- Limonene and pinene degradation: 7, 9
- Butanoate metabolism: 7, 5
- Drug metabolism - cytochrome P450: 7, 12
- Chloroalkane and chloroalkene degradation: 7, 11
- Biotin metabolism: 7, 8
- Streptomycin biosynthesis: 6, 11
- Peptidoglycan biosynthesis: 6, 11
- Glutathione metabolism: 6, 11
- Glucosinolate biosynthesis: 6, 2
- beta-Alanine metabolism: 5, 7
- Carotenoid biosynthesis: 5, 1
- Ascorbate and aldarate metabolism: 4, 8
- Lysine degradation: 4, 6
- Geraniol degradation: 4, 4
- Taurine and hypotaurine metabolism: 4, 4
- Toluene degradation: 4, 3
- D-Glutamine and D-glutamate metabolism: 4, 5
- Steroid biosynthesis: 4, 1
- Cyanoamino acid metabolism: 4, 2
- Inositol phosphate metabolism: 3, 3
- alpha-Linolenic acid metabolism: 3, 2
- Retinol metabolism: 3, 8
- Carbon fixation in photosynthetic organisms: 3, 3
- Butirosin and neomycin biosynthesis: 3, 4
- Biosynthesis of unsaturated fatty acids: 3, 15
- Lipoic acid metabolism: 3, 3
- D-Alanine metabolism: 3, 7
- Monoterpenoid biosynthesis: 3, 1
- Nitrotoluene degradation: 3, 3
- Phenylpropanoid biosynthesis: 3, 2
- fatty acid beta-oxidation II (peroxisome): 3, 2
- Biosynthesis of ansamycins: 2, 2
- Caprolactam degradation: 2, 7
- molybdenum cofactor biosynthesis: 2, 9
- Fluorobenzoate degradation: 2, 2
- Naphthalene degradation: 2, 7
- Steroid degradation: 2, 2
- Phosphonate and phosphinate metabolism: 2, 2
- Styrene degradation: 2, 3
- Sphingolipid metabolism: 1, 5
- superpathway of cytosolic glycolysis (plants), pyruvate dehydrogenase and TCA cycle: 1, 3
- Ethylbenzene degradation: 1, 2
- acetyl-CoA fermentation to butanoate II: 1, 1
- ribose phosphorylation: 1, 2
- Biosynthesis of type II polyketide backbone: 1, 1
- cyanate degradation: 1, 4
- pyruvate fermentation to acetate and lactate I: 1, 3
- glycerol degradation V: 1, 5
- N-Glycan biosynthesis: 1, 4
- Kdo transfer to lipid IVA III (Chlamydia): 1, 2
- enterobacterial common antigen biosynthesis: 1, 2
- D-Arginine and D-ornithine metabolism: 1, 1
- C5-Branched dibasic acid metabolism: 1, 2
- Synthesis and degradation of ketone bodies: 1, 1
- Glycosphingolipid biosynthesis - ganglio series: 1, 2
- unsaturated, even numbered fatty acid beta-oxidation: 1, 1
- Bisphenol degradation: 1, 1
- base-degraded thiamine salvage: 1, 1
- superpathway of seleno-compound metabolism: 1, 4
- Clavulanic acid biosynthesis: 1, 1
- S-methyl-5'-thioadenosine degradation III: 1, 1
- beta-alanine biosynthesis II: 1, 1
- superpathway of (Kdo)2-lipid A biosynthesis: 1, 1
- Penicillin and cephalosporin biosynthesis: 1, 1
- Xylene degradation: 1, 1
- Carbon fixation pathways in prokaryotes: 1, 1
- L-lysine biosynthesis I: 1, 0
- nitrogen fixation I (ferredoxin): 1, 0
- superpathway of fatty acid biosynthesis initiation (E. coli): 1, 0
- iron reduction and absorption: 1, 0
- nitrate reduction I (denitrification): 1, 0
- L-methionine biosynthesis IV (archaea): 1, 0

Biomass reaction Biomass Reaction: 0.4 Protein biosynthesis + 0.15 RNA transcription + 0.05 DNA replication + 0.05 Lipid + 0.2 Cofactor Pool + 20 H2O + 20 ATP => Biomass + 20 ADP + 20 Phosphate